Pathway: Phenylalanine metabolism - Lachnoclostridium sp. YL32
KEGG pathway lacy00360
Organism: Lachnoclostridium sp. YL32 (Prokaryotes > Bacteria > Clostridia > Lachnoclostridium)
Genes are placed on KEGG's reference pathway by orthology. The organism may not use every step.
Class: Metabolism > Amino acid metabolism

## Reactions
- 4-Hydroxy-2-oxopentanoate => Acetaldehyde. Acetaldehyde + Pyruvate <=> 4-Hydroxy-2-oxopentanoate (R00750, EC 4.1.3.39). Catalysed by 4-hydroxy 2-oxovalerate aldolase: A4V08_21460.
- Phenylacetic acid => Phenylacetyl-CoA. ATP + Phenylacetic acid + CoA <=> AMP + Diphosphate + Phenylacetyl-CoA (R02539, EC 6.2.1.30). Catalysed by phenylacetate-CoA ligase: A4V08_10555, A4V08_10570, A4V08_20940.
- (3S)-3-Hydroxyadipyl-CoA => 3-Oxoadipyl-CoA. (3S)-3-Hydroxyadipyl-CoA + NAD+ <=> 3-Oxoadipyl-CoA + NADH + H+ (R06941, EC 1.1.1.157). Catalysed by 3-hydroxybutyryl-CoA dehydrogenase: A4V08_16635, A4V08_31450.
- trans-Cinnamate => Phenylpropanoate. Phenylpropanoate + NAD+ <=> trans-Cinnamate + NADH + H+ (R02252, EC 1.3.1.31). Catalysed by 2-enoate reductase: A4V08_01080.
- Phenylacetyl-CoA => Phenylacetic acid. Phenylacetyl-CoA + H2O <=> Phenylacetic acid + CoA (R09840, EC 3.1.2.-). Catalysed by acyl-CoA thioesterase: A4V08_10540.
- Phenylpyruvate <=> L-Phenylalanine. L-Phenylalanine + 2-Oxoglutarate <=> Phenylpyruvate + L-Glutamate (R00694, EC 2.6.1.1, 2.6.1.9). Catalysed by histidinol-phosphate aminotransferase: A4V08_33320; aspartate aminotransferase: A4V08_33315.
- D-Phenylalanine <=> Phenylpyruvate. D-Phenylalanine + 2-Oxoglutarate <=> Phenylpyruvate + D-Glutamate (R01582, EC 2.6.1.21). Catalysed by D-alanine transaminase: A4V08_09160.
